EMBL GEMs Prevotella scopos JCM 17725 W2052: Vitamins and Cofactor Biosynthesis
Organism: Prevotella scopos JCM 17725 W2052
6 reactions and 5 genes.
The model file names no subsystems; reactions are grouped by the subsystem or pathway that their identifiers have in BiGG, VMH, KEGG or MetaCyc, so a group may be only a fragment of its pathway.

1. Oxygen Independent coproporphyrinogen-III oxidase
   2 S-Adenosyl-L-methionine + Coproporphyrinogen III + 2 NADPH + 2 Ferredoxin (oxidized form 4:2) -> 2 CO2 + 2 5'-Deoxyadenosine + 2 H+ + 2 L-Methionine + 2 NADP+ + Protoporphyrinogen IX + 2 Ferredoxin (reduced form 4:2)  (cytosol)
   Genes: WP_025836593.1

2. Protoporphyrinogen oxidase (anaerobic, FAD)
   3 FAD + Protoporphyrinogen IX -> 3 FADH2 + Protoporphyrin  (cytosol)
   Genes: WP_025836790.1

3. Hydroxymethylpyrimidine kinase (CTP)
   4-Amino-5-hydroxymethyl-2-methylpyrimidine + CTP -> 4-Amino-2-methyl-5-phosphomethylpyrimidine + CDP + H+  (cytosol)
   Genes: WP_025839248.1 or WP_025839331.1

4. Hydroxymethylpyrimidine kinase (UTP)
   4-Amino-5-hydroxymethyl-2-methylpyrimidine + UTP -> 4-Amino-2-methyl-5-phosphomethylpyrimidine + H+ + UDP  (cytosol)
   Genes: WP_025839248.1 or WP_025839331.1

5. Hydroxymethylpyrimidine kinase (GTP)
   4-Amino-5-hydroxymethyl-2-methylpyrimidine + GTP -> 4-Amino-2-methyl-5-phosphomethylpyrimidine + GDP + H+  (cytosol)
   Genes: WP_025839248.1 or WP_025839331.1

6. Phosphopantothenate-cysteine ligase, EC 6.3.2.5
   D-4'-Phosphopantothenate + CTP + L-Cysteine -> N-((R)-4-Phosphopantothenoyl)-L-cysteine + CDP + H+ + Phosphate  (cytosol)
   Genes: WP_025838627.1

Genes: WP_025836593.1, WP_025839248.1, WP_025839331.1, WP_025838627.1, WP_025836790.1